MapMan bin: Nucleotide metabolism > purines > ribonucleotide (RN) anabolism > phosphoribosyldiphosphate 5-amidotransferase (ASE)
Species: Glycine max
Database: MapMan bin assignment (MapMan store resource 533)
Identifier: 6.1.1.1
Parent bin: Nucleotide metabolism > purines > ribonucleotide (RN) anabolism

Genes assigned to this bin (5):
LOC100801720 glyma.12g036100 LOC100791919 PUR1 LOC100797730
